L-threonine biosynthesis in Thalassovita litoralis

Class: Amino-acid biosynthesis. Proteins placed by automatic annotation (unreviewed entries).

Sub-pathway: L-threonine from L-aspartate
Step 1 of 5: aspartate kinase (EC 2.7.2.4). Genes: SAMN06265173_12236 (A0A521F0S3)
  L-aspartate + ATP = 4-phospho-L-aspartate + ADP [RHEA:23776]
Step 2 of 5: aspartate-semialdehyde dehydrogenase (EC 1.2.1.11). Genes: asd (SAMN06265173_10664, A0A521CD49)
  L-aspartate 4-semialdehyde + phosphate + NADP(+) = 4-phospho-L-aspartate + NADPH + H(+) [RHEA:24284]
Step 5 of 5: threonine synthase (EC 4.2.3.1). Genes: SAMN06265173_12216 (A0A521F051)
  O-phospho-L-homoserine + H2O = L-threonine + phosphate [RHEA:10840]

Not placed at a step:
Other members. Genes: SAMN06265173_10393 (A0A521BJU1)
